Pathway: Flagellar assembly - Companilactobacillus futsaii
KEGG pathway lft02040
Organism: Companilactobacillus futsaii (Prokaryotes > Bacteria > Bacilli > Companilactobacillus)
Genes are placed on KEGG's reference pathway by orthology. The organism may not use every step.
Class: Cellular Processes > Cell motility

Genes
  FG051_03140: transporter substrate-binding domain-containing protein [K02424]
  rpoD (FG051_06145): RNA polymerase sigma factor RpoD [K03086]
  rpoN (FG051_03245): RNA polymerase factor sigma-54 [K03092]
